Pathway: Vitamin B6 metabolism - Bartonella harrusi
KEGG pathway bhar00750
Organism: Bartonella harrusi (Prokaryotes > Bacteria > Alphaproteobacteria > Bartonella)
Genes are placed on KEGG's reference pathway by orthology. The organism may not use every step.
Only part of this genome's gene assignments is listed here.
Class: Metabolism > Metabolism of cofactors and vitamins

[Reactions]
- O-Phospho-4-hydroxy-L-threonine => 2-Amino-3-oxo-4-phosphonooxybutyrate. O-Phospho-4-hydroxy-L-threonine + NAD+ <=> 2-Amino-3-oxo-4-phosphonooxybutyrate + NADH + H+ (R05681, EC 1.1.1.262). Catalysed by 4-hydroxythreonine-4-phosphate dehydrogenase: pdxA (NMK50_04290).
- 2-Amino-3-oxo-4-phosphonooxybutyrate => 3-Amino-2-oxopropyl phosphate. 2-Amino-3-oxo-4-phosphonooxybutyrate <=> 3-Amino-2-oxopropyl phosphate + CO2 (R07406, EC 1.1.1.262). Catalysed by 4-hydroxythreonine-4-phosphate dehydrogenase: pdxA.
- Pyridoxine phosphate => Pyridoxal phosphate. Pyridoxine phosphate + Oxygen <=> Hydrogen peroxide + Pyridoxal phosphate (R00278, EC 1.4.3.5). Catalysed by pyridoxamine 5'-phosphate oxidase: pdxH (NMK50_05830).
- O-Phospho-4-hydroxy-L-threonine => 4-Hydroxy-L-threonine. O-Phospho-4-hydroxy-L-threonine + H2O <=> 4-Hydroxy-L-threonine + Orthophosphate (R05086, EC 4.2.3.1). Catalysed by threonine synthase: thrC (NMK50_05735).
- Pyridoxine <=> Pyridoxal. Pyridoxine + Oxygen <=> Pyridoxal + Hydrogen peroxide (R01711, EC 1.4.3.5). Catalysed by pyridoxamine 5'-phosphate oxidase: pdxH.
- Pyridoxamine phosphate => Pyridoxal phosphate. Pyridoxamine phosphate + H2O + Oxygen <=> Pyridoxal phosphate + Ammonia + Hydrogen peroxide (R00277, EC 1.4.3.5). Catalysed by pyridoxamine 5'-phosphate oxidase: pdxH.
- Pyridoxamine <=> Pyridoxal. Pyridoxamine + H2O + Oxygen <=> Pyridoxal + Ammonia + Hydrogen peroxide (R01710, EC 1.4.3.5). Catalysed by pyridoxamine 5'-phosphate oxidase: pdxH.
